Lipoprotein biosynthesis (N-acyl transfer) in Streptomyces bauhiniae

Class: Protein modification. Proteins placed by automatic annotation (unreviewed entries).

Member: apolipoprotein N-acyltransferase (EC 2.3.1.269). Genes: lnt (E5083_27395, A0A4Z1CVG4), lnt (E5083_18935, A0A4Z1D2C4)
  N-terminal S-1,2-diacyl-sn-glyceryl-L-cysteinyl-[lipoprotein] + a glycerophospholipid = N-acyl-S-1,2-diacyl-sn-glyceryl-L-cysteinyl-[lipoprotein] + a 2-acyl-sn-glycero-3-phospholipid + H(+) [RHEA:48228]
